MapMan bin: Protein homeostasis > protein quality control > ER Quality Control (ERQC) machinery > BiP chaperone system > co-chaperone (ERdj7)
Species: Tripterygium wilfordii
Database: MapMan bin assignment (PLAZA 5.0)
Identifier: 19.1.1.2.4
Parent bin: Protein homeostasis > protein quality control > ER Quality Control (ERQC) machinery > BiP chaperone system

Genes assigned to this bin (1):
- TWI63G0425
